Cadherin signaling - Macadamia integrifolia (macadamia nut)
KEGG pathway ming04519
Organism: Macadamia integrifolia (macadamia nut) (Eukaryotes > Plants > Eudicots > Protea family)
Derived from the reference map by orthology, which does not show that the pathway is active here.

Interactions and regulation (reference wiring, genes placed by orthology)
* Key: -> activation, -| inhibition, => induced expression, =| repressed expression, --- binding, -+- dissociation, ..> indirect effect, -/- lost interaction, ... state change.
* the complex of 122073036 [C3ORF10] + 122070476 [NCKAP1] + 122068939 [CYFIP]/122081715 [CYFIP] -> 122083274 [ARPC5] group (122083274 [ARPC5], 122089936 [ARPC4], 122061500 [ARPC3], 122066576 [ARPC1A_B], 122069703 [ARPC1A_B], 122077056 [ACTR3], 122079914 [ACTR3], 122083980 [ACTR2], 122058615 [ARPC2], 122089144 [ARPC2])
* 122088633 [MAP2K1] -> 122079492 [ERK]/122085544 [ERK] (phosphorylation)
* the complex of 122073036 [C3ORF10] + 122070476 [NCKAP1] + 122068939 [CYFIP]/122081715 [CYFIP] -> 122083274 [ARPC5] group

Genes
* 122059236: rac-like GTP-binding protein RAC2 [K04392]
* 122059275: rac-like GTP-binding protein 5 [K04392]
* 122074130: rac-like GTP-binding protein ARAC3 [K04392]
* 122074277: rac-like GTP-binding protein ARAC7 [K04392]
* 122074516: rac-like GTP-binding protein RAC2 [K04392]
* 122077404: rac-like GTP-binding protein 3 isoform X1 [K04392]
* 122088576: rac-like GTP-binding protein ARAC7 [K04392]
* 122088847: uncharacterized protein LOC122088847 [K04392]
* 122093250: rac-like GTP-binding protein RAC2 [K04392]
* 122094377: rac-like GTP-binding protein 3 [K04392]
* 122081300: shaggy-related protein kinase kappa isoform X1 [K03083; EC 2.7.11.26]
* 122060046: histone acetyltransferase HAC1-like isoform X1 [K04498; EC 2.3.1.48]
* 122076546: histone acetyltransferase HAC1-like isoform X1 [K04498; EC 2.3.1.48]
* 122078817: histone acetyltransferase HAC1-like [K04498; EC 2.3.1.48]
* 122058878: MOB kinase activator-like 1A [K06685]
* 122081661: MOB kinase activator-like 1A isoform X1 [K06685]
* 122088633: mitogen-activated protein kinase kinase 6 isoform X1 [K04368; EC 2.7.12.2]
* 122079492: mitogen-activated protein kinase homolog NTF6-like [K04371; EC 2.7.11.24]
* 122085544: mitogen-activated protein kinase homolog NTF6-like [K04371; EC 2.7.11.24]
* 122057454: 14-3-3-like protein
* isoform: X1 [K06630]
* 122061905: 14-3-3-like protein [K06630]
* 122064952: 14-3-3-like protein [K06630]
* 122071681: 14-3-3-like protein
* 122073842: 14-3-3 protein 7 [K06630]
* 122074872: 14-3-3-like protein [K06630]
* 122076141: 14-3-3-like protein GF14 iota [K06630]
* 122076917: 14-3-3-like protein GF14 kappa [K06630]
* 122079409: 14-3-3-like protein [K06630]
* 122081837: 14-3-3-like protein
* 122085019: 14-3-3-like protein GF14 kappa [K06630]
* 122070476: protein NAP1 [K05750]
* 122068939: protein PIR-like [K05749]
* 122081715: protein PIR-like [K05749]
* 122073036: protein BRICK 1 isoform X1 [K05752]
* 122083980: actin-related protein 2 isoform X1 [K17260]
* 122077056: actin-related protein 3-like [K18584]
* 122079914: actin-related protein 3 [K18584]
* 122066576: actin-related protein 2/3 complex subunit 1A-like [K05757]
* 122069703: actin-related protein 2/3 complex subunit 1A-like [K05757]
* 122058615: actin-related protein 2/3 complex subunit 2B [K05758]
* 122089144: actin-related protein 2/3 complex subunit 2A [K05758]
* 122061500: actin-related protein 2/3 complex subunit 3 isoform X1 [K05756]
* 122089936: actin-related protein 2/3 complex subunit 4 isoform X1 [K05755]
* 122083274: actin-related protein 2/3 complex subunit 5A [K05754]
* 122077487: presenilin-like protein At2g29900 [K04505; EC 3.4.23.-]
* 122086958: presenilin-like protein At1g08700 [K04505; EC 3.4.23.-]
* 122072941: probable gamma-secretase subunit PEN-2 [K06170]
* 122064716: nicastrin [K06171]
* 122089469: gamma-secretase subunit APH1-like isoform X1 [K06172]
* 122057792: serine/threonine-protein phosphatase PP1-like [K06269; EC 3.1.3.16]
* 122057802: serine/threonine-protein phosphatase PP1 isozyme 2 [K06269; EC 3.1.3.16]
* 122061872: serine/threonine-protein phosphatase PP1-like [K06269; EC 3.1.3.16]
* 122081879: serine/threonine-protein phosphatase PP1 [K06269; EC 3.1.3.16]
* 122084095: serine/threonine-protein phosphatase PP1-like [K06269; EC 3.1.3.16]
* 122086526: serine/threonine-protein phosphatase PP1 [K06269; EC 3.1.3.16]
* 122089158: serine/threonine-protein phosphatase PP1-like isoform X1 [K06269; EC 3.1.3.16]
* 122090643: serine/threonine-protein phosphatase PP1-like [K06269; EC 3.1.3.16]
* 122091641: serine/threonine-protein phosphatase PP1-like [K06269; EC 3.1.3.16]
* 122093921: serine/threonine-protein phosphatase PP1 isozyme 1-like [K06269; EC 3.1.3.16]
